Anaplerotic Reactions in Echinicola vietnamensis DSM 17526
Subsystem of EMBL GEMs Echinicola vietnamensis DSM 17526, a genome-scale metabolic model of Echinicola vietnamensis DSM 17526. It holds 5 reactions and 5 genes.
The model file names no subsystems; reactions are grouped by the subsystem or pathway that their identifiers have in BiGG, VMH, KEGG or MetaCyc, so a group may be only a fragment of its pathway.

- L-Malate + NADP+ -> CO2 + NADPH + Pyruvate in the cytosol. Malic enzyme (NADP) (EC 1.1.1.40), encoded by WP_015267823.1.
- H2O + Diphosphate -> H+ + 2 Phosphate in the cytosol. Inorganic diphosphatase (EC 3.6.1.1), encoded by WP_015264329.1 or WP_015265011.1.
- H2O + Inorganic triphosphate -> H+ + Phosphate + Diphosphate in the cytosol. Inorganic triphosphatase (EC 3.6.1.25), encoded by WP_015264329.1.
- CO2 + H2O + Phosphoenolpyruvate -> H+ + Oxaloacetate + Phosphate in the cytosol. Phosphoenolpyruvate carboxylase (EC 4.1.1.31), encoded by WP_015267481.1.
- ATP + Oxaloacetate -> ADP + CO2 + Phosphoenolpyruvate in the cytosol. Phosphoenolpyruvate carboxykinase (EC 4.1.1.49), encoded by WP_015266747.1.

Genes: WP_015267823.1, WP_015264329.1, WP_015265011.1, WP_015267481.1, WP_015266747.1